5-phospho-alpha-D-ribose 1-diphosphate biosynthesis in Methanococcoides methylutens MM1

Class: Metabolic intermediate biosynthesis. Proteins placed by automatic annotation (unreviewed entries).

Sub-pathway: 5-phospho-alpha-D-ribose 1-diphosphate from D-ribose 5-phosphate (route I)
Step 1 of 1: ribose-phosphate diphosphokinase (EC 2.7.6.1). Genes: prs (MCMEM_0106, A0A0E3X095)
  D-ribose 5-phosphate + ATP = 5-phospho-alpha-D-ribose 1-diphosphate + AMP + H(+) [RHEA:15609]
